A KEGG organism pathway
Organism: Bos indicus (zebu cattle) (Eukaryotes > Animals > Mammals > Artiodactyla)
Projected from a reference pathway through KEGG orthologs, so not all of it need apply to this organism.

Reaction sequence 1
1) L-Tyrosine => 3-(4-Hydroxyphenyl)pyruvate. L-Tyrosine + 2-Oxoglutarate <=> 3-(4-Hydroxyphenyl)pyruvate + L-Glutamate (R00734, EC 2.6.1.1, 2.6.1.5). Catalysed by tyrosine aminotransferase: TAT (109572867); aspartate aminotransferase, cytoplasmic: GOT1 (109553071), GOT1L1 (109553265); aspartate aminotransferase, mitochondrial: GOT2 (109572539). Alternatively: L-Tyrosine + H2O + Oxygen <=> 3-(4-Hydroxyphenyl)pyruvate + Ammonia + Hydrogen peroxide (R00729, EC 1.4.3.2). Catalysed by L-amino-acid oxidase: 109556898, IL4I1 (109572132).
2) 3-(4-Hydroxyphenyl)pyruvate => Homogentisate. 3-(4-Hydroxyphenyl)pyruvate + Oxygen <=> Homogentisate + CO2 (R02521, EC 1.13.11.27). Catalysed by 4-hydroxyphenylpyruvate dioxygenase: HPD (109571432).
3) Homogentisate => 4-Maleylacetoacetate. Homogentisate + Oxygen <=> 4-Maleylacetoacetate (R02519, EC 1.13.11.5). Catalysed by homogentisate 1,2-dioxygenase: HGD (109578585).
4) 4-Maleylacetoacetate <=> 4-Fumarylacetoacetate (R03181, EC 5.2.1.2). Catalysed by maleylacetoacetate isomerase: GSTZ1 (109565379).
5) 4-Fumarylacetoacetate => Acetoacetate + Fumarate. Acetoacetate + Fumarate <=> 4-Fumarylacetoacetate + H2O (R01364, EC 3.7.1.2). Catalysed by fumarylacetoacetase: FAH (109575591).

Reaction sequence 2
1) L-Tyrosine => 3,4-Dihydroxy-L-phenylalanine. L-Tyrosine + Oxygen <=> 3,4-Dihydroxy-L-phenylalanine + H2O (R00731, EC 1.14.18.1). Catalysed by tyrosinase: TYR (109554196). Alternatively: Tetrahydrobiopterin + L-Tyrosine + Oxygen <=> 3,4-Dihydroxy-L-phenylalanine + Dihydrobiopterin + H2O (R01815, EC 1.14.16.2). Catalysed by tyrosine 3-monooxygenase: TH (109554672).
2) 3,4-Dihydroxy-L-phenylalanine => Dopamine. 3,4-Dihydroxy-L-phenylalanine <=> Dopamine + CO2 (R02080, EC 4.1.1.28). Catalysed by aromatic-L-amino-acid/L-tryptophan decarboxylase: DDC (109558177).
3) Dopamine => L-Noradrenaline. Dopamine + 2 Ascorbate + Oxygen <=> L-Noradrenaline + 2 Monodehydroascorbate + H2O (R02535, EC 1.14.17.1). Catalysed by dopamine beta-monooxygenase: DBH (109566610).
4) L-Noradrenaline => L-Adrenaline. S-Adenosyl-L-methionine + L-Noradrenaline <=> S-Adenosyl-L-homocysteine + L-Adrenaline (R02533, EC 2.1.1.28). Catalysed by phenylethanolamine N-methyltransferase: PNMT (109574122).

Further reactions
* 3,4-Dihydroxyphenylacetaldehyde => 3,4-Dihydroxyphenylacetate. 3,4-Dihydroxyphenylacetaldehyde + NAD+ + H2O <=> 3,4-Dihydroxyphenylacetate + NADH + H+ (R03300, EC 1.2.1.5). Catalysed by aldehyde dehydrogenase (NAD(P)+): ALDH3B1 (109554323), 109554325, ALDH3A1 (109573432).
* 3,4-Dihydroxyphenylacetate => Homovanillate. S-Adenosyl-L-methionine + 3,4-Dihydroxyphenylacetate <=> S-Adenosyl-L-homocysteine + Homovanillate (R03304, EC 2.1.1.6). Catalysed by catechol O-methyltransferase: LRRC51 (109569223), COMT (109571214).
* 3,4-Dihydroxyphenylacetaldehyde => 3,4-Dihydroxyphenylacetate. 3,4-Dihydroxyphenylacetaldehyde + NADP+ + H2O <=> 3,4-Dihydroxyphenylacetate + NADPH + H+ (R03302, EC 1.2.1.5). Catalysed by aldehyde dehydrogenase (NAD(P)+): ALDH3B1, 109554325, ALDH3A1.
* L-Dopachrome <=> 5,6-Dihydroxyindole-2-carboxylate (R03673, EC 5.3.3.12). Catalysed by dopachrome tautomerase: DCT (109566904).
* 5,6-Dihydroxyindole-2-carboxylate => 5,6-Indolequinone-2-carboxylic acid. 2 5,6-Dihydroxyindole-2-carboxylate + Oxygen <=> 2 5,6-Indolequinone-2-carboxylic acid + 2 H2O (R08965, EC 1.14.18.-). Catalysed by tyrosinase-related protein 1: TYRP1 (109562884).
* 5,6-Dihydroxyindole => Indole-5,6-quinone. 2 5,6-Dihydroxyindole + Oxygen <=> 2 Indole-5,6-quinone + 2 H2O (R04884, EC 1.14.18.1). Catalysed by tyrosinase: TYR.
* L-Tyrosine => Tyramine. L-Tyrosine <=> Tyramine + CO2 (R00736, EC 4.1.1.28). Catalysed by aromatic-L-amino-acid/L-tryptophan decarboxylase: DDC.
* Tyramine => 4-Hydroxyphenylacetaldehyde. Tyramine + H2O + Oxygen <=> 4-Hydroxyphenylacetaldehyde + Ammonia + Hydrogen peroxide (R02382, EC 1.4.3.21, 1.4.3.4). Catalysed by monoamine oxidase: MAOA (109555289), MAOB (109555337); primary-amine oxidase: 109573140, 109573311, 109573609, 109573610, AOC3 (109573612), AOC2 (109573624).
* 4-Hydroxyphenylacetaldehyde <=> 4-Hydroxyphenylacetate. 4-Hydroxyphenylacetaldehyde + NAD+ + H2O <=> 4-Hydroxyphenylacetate + NADH + H+ (R02695, EC 1.2.1.5). Catalysed by aldehyde dehydrogenase (NAD(P)+): ALDH3B1, 109554325, ALDH3A1.
* 3-Fumarylpyruvate => Pyruvate + Fumarate. 3-Fumarylpyruvate + H2O <=> Fumarate + Pyruvate (R01085, EC 3.7.1.5). Catalysed by acylpyruvate hydrolase: FAHD1 (109578709), 109578747.
* Gentisate aldehyde => 2,5-Dihydroxybenzoate. 2,5-Dihydroxybenzoate + Hydrogen peroxide <=> Gentisate aldehyde + Oxygen + H2O (R02657, EC 1.2.3.1). Catalysed by aldehyde oxidase: AOX1 (109569300), 109569310, 109569328.
* 4-Hydroxyphenylacetaldehyde <=> 4-Hydroxyphenylacetate. 4-Hydroxyphenylacetaldehyde + NADP+ + H2O <=> 4-Hydroxyphenylacetate + NADPH + H+ (R02697, EC 1.2.1.5). Catalysed by aldehyde dehydrogenase (NAD(P)+): ALDH3B1, 109554325, ALDH3A1.
* L-Tyrosine => Dopaquinone. 3,4-Dihydroxy-L-phenylalanine + L-Tyrosine + Oxygen <=> Dopaquinone + 3,4-Dihydroxy-L-phenylalanine + H2O (R02078, EC 1.14.18.1). Catalysed by tyrosinase: TYR.
* 3-(4-Hydroxyphenyl)pyruvate <=> 2-Hydroxy-3-(4-hydroxyphenyl)propenoate (R03342, EC 5.3.2.1). Catalysed by phenylpyruvate tautomerase: MIF (109570988).
* Dopamine => 3,4-Dihydroxyphenylacetaldehyde. Dopamine + H2O + Oxygen <=> 3,4-Dihydroxyphenylacetaldehyde + Ammonia + Hydrogen peroxide (R04300, EC 1.4.3.21, 1.4.3.4). Catalysed by monoamine oxidase: MAOA, MAOB; primary-amine oxidase: 109573140, 109573311, 109573609, 109573610, AOC3, AOC2.
* Dopamine => 3-Methoxytyramine. S-Adenosyl-L-methionine + Dopamine <=> S-Adenosyl-L-homocysteine + 3-Methoxytyramine (R04301, EC 2.1.1.6). Catalysed by catechol O-methyltransferase: LRRC51, COMT.
* 3-Methoxytyramine => 3-Methoxy-4-hydroxyphenylacetaldehyde. 3-Methoxytyramine + H2O + Oxygen <=> 3-Methoxy-4-hydroxyphenylacetaldehyde + Hydrogen peroxide + Ammonia (R04890, EC 1.4.3.4). Catalysed by monoamine oxidase: MAOA, MAOB.
* 3-Methoxy-4-hydroxyphenylacetaldehyde => Homovanillate. 3-Methoxy-4-hydroxyphenylacetaldehyde + NAD+ + H2O <=> Homovanillate + NADH + H+ (R04888, EC 1.2.1.5). Catalysed by aldehyde dehydrogenase (NAD(P)+): ALDH3B1, 109554325, ALDH3A1.
* 3-Methoxy-4-hydroxyphenylacetaldehyde => Homovanillate. 3-Methoxy-4-hydroxyphenylacetaldehyde + NADP+ + H2O <=> Homovanillate + NADPH + H+ (R04889, EC 1.2.1.5). Catalysed by aldehyde dehydrogenase (NAD(P)+): ALDH3B1, 109554325, ALDH3A1.
* L-Noradrenaline => 3,4-Dihydroxymandelaldehyde. L-Noradrenaline + H2O + Oxygen <=> 3,4-Dihydroxymandelaldehyde + Ammonia + Hydrogen peroxide (R02532, EC 1.4.3.4). Catalysed by monoamine oxidase: MAOA, MAOB.
* 3,4-Dihydroxymandelaldehyde <=> 3,4-Dihydroxymandelate. 3,4-Dihydroxymandelaldehyde + NAD+ + H2O <=> 3,4-Dihydroxymandelate + NADH + H+ (R04882, EC 1.2.1.5). Catalysed by aldehyde dehydrogenase (NAD(P)+): ALDH3B1, 109554325, ALDH3A1.
* 3,4-Dihydroxymandelate <=> 3-Methoxy-4-hydroxymandelate. S-Adenosyl-L-methionine + 3,4-Dihydroxymandelate <=> S-Adenosyl-L-homocysteine + 3-Methoxy-4-hydroxymandelate (R04887, EC 2.1.1.6). Catalysed by catechol O-methyltransferase: LRRC51, COMT.
* 3,4-Dihydroxymandelaldehyde <=> 3,4-Dihydroxymandelate. 3,4-Dihydroxymandelaldehyde + NADP+ + H2O <=> 3,4-Dihydroxymandelate + NADPH + H+ (R04883, EC 1.2.1.5). Catalysed by aldehyde dehydrogenase (NAD(P)+): ALDH3B1, 109554325, ALDH3A1.
* L-Noradrenaline => L-Normetanephrine. S-Adenosyl-L-methionine + L-Noradrenaline <=> S-Adenosyl-L-homocysteine + L-Normetanephrine (R02534, EC 2.1.1.6). Catalysed by catechol O-methyltransferase: LRRC51, COMT.
* L-Normetanephrine => 3-Methoxy-4-hydroxyphenylglycolaldehyde. L-Normetanephrine + H2O + Oxygen <=> 3-Methoxy-4-hydroxyphenylglycolaldehyde + Ammonia + Hydrogen peroxide (R04893, EC 1.4.3.4). Catalysed by monoamine oxidase: MAOA, MAOB.
* 3-Methoxy-4-hydroxyphenylglycolaldehyde => 3-Methoxy-4-hydroxymandelate. 3-Methoxy-4-hydroxyphenylglycolaldehyde + NAD+ + H2O <=> 3-Methoxy-4-hydroxymandelate + NADH + H+ (R04891, EC 1.2.1.5). Catalysed by aldehyde dehydrogenase (NAD(P)+): ALDH3B1, 109554325, ALDH3A1.
* 3-Methoxy-4-hydroxyphenylglycolaldehyde => 3-Methoxy-4-hydroxymandelate. 3-Methoxy-4-hydroxyphenylglycolaldehyde + NADP+ + H2O <=> 3-Methoxy-4-hydroxymandelate + NADPH + H+ (R04892, EC 1.2.1.5). Catalysed by aldehyde dehydrogenase (NAD(P)+): ALDH3B1, 109554325, ALDH3A1.
* L-Adrenaline => 3,4-Dihydroxymandelaldehyde. L-Adrenaline + H2O + Oxygen <=> 3,4-Dihydroxymandelaldehyde + Methylamine + Hydrogen peroxide (R02919, EC 1.4.3.4). Catalysed by monoamine oxidase: MAOA, MAOB.
* L-Adrenaline => L-Metanephrine. S-Adenosyl-L-methionine + L-Adrenaline <=> S-Adenosyl-L-homocysteine + L-Metanephrine (R02920, EC 2.1.1.6). Catalysed by catechol O-methyltransferase: LRRC51, COMT.
* L-Metanephrine => 3-Methoxy-4-hydroxyphenylglycolaldehyde. L-Metanephrine + H2O + Oxygen <=> 3-Methoxy-4-hydroxyphenylglycolaldehyde + Hydrogen peroxide + Methylamine (R04894, EC 1.4.3.4). Catalysed by monoamine oxidase: MAOA, MAOB.
* 3,4-Dihydroxyphenylethyleneglycol <=> 3,4-Dihydroxymandelaldehyde. 3,4-Dihydroxyphenylethyleneglycol + NAD+ <=> 3,4-Dihydroxymandelaldehyde + NADH + H+ (R04880, EC 1.1.1.1). Catalysed by S-(hydroxymethyl)glutathione dehydrogenase / alcohol dehydrogenase: ADH5 (109560322); alcohol dehydrogenase 1/7: ADH7 (109559989), ADH1C (109560316); alcohol dehydrogenase 6: ADH6 (109560320); alcohol dehydrogenase 4: ADH4 (109560321).
* 3,4-Dihydroxyphenylethyleneglycol => 3-Methoxy-4-hydroxyphenylethyleneglycol. S-Adenosyl-L-methionine + 3,4-Dihydroxyphenylethyleneglycol <=> S-Adenosyl-L-homocysteine + 3-Methoxy-4-hydroxyphenylethyleneglycol (R04881, EC 2.1.1.6). Catalysed by catechol O-methyltransferase: LRRC51, COMT.

This pathway is Tyrosine metabolism - Bos indicus (zebu cattle).
KEGG pathway biu00350
Class: Metabolism > Amino acid metabolism

Modules complete in this genome
* Catecholamine biosynthesis, tyrosine => dopamine => noradrenaline => adrenaline (M00042)
* Tyrosine degradation, tyrosine => homogentisate (M00044)
